Pathway: Lipopolysaccharide biosynthesis - Candidatus Sulfidibacterium hydrothermale
KEGG pathway shyr00540
Organism: Candidatus Sulfidibacterium hydrothermale (Prokaryotes > Bacteria > Bacteroidota > Sulfidibacterium)
Genes are placed on KEGG's reference pathway by orthology. The organism may not use every step.
Class: Metabolism > Glycan biosynthesis and metabolism

[KDO2-lipid A biosynthesis, Raetz pathway, LpxL-LpxM type (module M00060, partly present)]
1. UDP-N-acetyl-alpha-D-glucosamine => UDP-3-O-(3-hydroxytetradecanoyl)-N-acetylglucosamine. (3R)-3-Hydroxytetradecanoyl-[acyl-carrier protein] + UDP-N-acetyl-alpha-D-glucosamine <=> Acyl-carrier protein + UDP-3-O-(3-hydroxytetradecanoyl)-N-acetylglucosamine (R04567, EC 2.3.1.129). Catalysed by UDP-N-acetylglucosamine acyltransferase: lpxA (LA303_06755).
2. UDP-3-O-(3-hydroxytetradecanoyl)-N-acetylglucosamine => UDP-3-O-(3-hydroxytetradecanoyl)-D-glucosamine. Reaction R04587. No gene is listed for this step.
3. UDP-3-O-(3-hydroxytetradecanoyl)-D-glucosamine => UDP-2,3-bis(3-hydroxytetradecanoyl)glucosamine. UDP-3-O-(3-hydroxytetradecanoyl)-D-glucosamine + (3R)-3-Hydroxytetradecanoyl-[acyl-carrier protein] <=> UDP-2,3-bis(3-hydroxytetradecanoyl)glucosamine + Acyl-carrier protein (R04550, EC 2.3.1.191). Catalysed by UDP-3-O-[3-hydroxymyristoyl] glucosamine N-acyltransferase: lpxD (LA303_06765).
4. UDP-2,3-bis(3-hydroxytetradecanoyl)glucosamine => Lipid X. UDP-2,3-bis(3-hydroxytetradecanoyl)glucosamine + H2O <=> UMP + Lipid X (R04549, EC 3.6.1.54). Catalysed by UDP-2,3-diacylglucosamine hydrolase: LA303_08365.
5. UDP-2,3-bis(3-hydroxytetradecanoyl)glucosamine + Lipid X => Lipid A disaccharide. UDP-2,3-bis(3-hydroxytetradecanoyl)glucosamine + Lipid X <=> UDP + Lipid A disaccharide (R04606, EC 2.4.1.182). Catalysed by lipid-A-disaccharide synthase: lpxB (LA303_08620).
6. Lipid A disaccharide => 2,3,2'3'-Tetrakis(3-hydroxytetradecanoyl)-D-glucosaminyl-1,6-beta-D-glucosamine 1,4'-bisphosphate. ATP + Lipid A disaccharide <=> ADP + 2,3,2'3'-Tetrakis(3-hydroxytetradecanoyl)-D-glucosaminyl-1,6-beta-D-glucosamine 1,4'-bisphosphate (R04657, EC 2.7.1.130). Catalysed by tetraacyldisaccharide 4'-kinase: lpxK (LA303_08355).
7. 2,3,2'3'-Tetrakis(3-hydroxytetradecanoyl)-D-glucosaminyl-1,6-beta-D-glucosamine 1,4'-bisphosphate => 3-Deoxy-D-manno-octulosonyl-lipid IV(A). 2,3,2'3'-Tetrakis(3-hydroxytetradecanoyl)-D-glucosaminyl-1,6-beta-D-glucosamine 1,4'-bisphosphate + CMP-3-deoxy-D-manno-octulosonate <=> 3-Deoxy-D-manno-octulosonyl-lipid IV(A) + CMP (R04658, EC 2.4.99.12). Catalysed by 3-deoxy-D-manno-octulosonic-acid transferase: LA303_01445.
8. 3-Deoxy-D-manno-octulosonyl-lipid IV(A) => KDO2-lipid IVA. 3-Deoxy-D-manno-octulosonyl-lipid IV(A) + CMP-3-deoxy-D-manno-octulosonate <=> KDO2-lipid IVA + CMP (R05074, EC 2.4.99.13). Catalysed by 3-deoxy-D-manno-octulosonic-acid transferase: LA303_01445.
9. KDO2-lipid IVA => Lauroyl-KDO2-lipid IV(A). Dodecanoyl-[acyl-carrier protein] + KDO2-lipid IVA <=> Lauroyl-KDO2-lipid IV(A) + Acyl-carrier protein (R05146, EC 2.3.1.241). Catalysed by Kdo2-lipid IVA lauroyltransferase/acyltransferase: LA303_13060.
10. Lauroyl-KDO2-lipid IV(A) => KDO2-lipid A. Reaction R05075. No gene is listed for this step.

[Further reactions]
  Octadecanoyl-[acyl-carrier protein] + H. pylori KDO2-lipid IVA <=> Stearoyl-KDO2-lipid IVA + Acyl-carrier protein (R12193, EC 2.3.1.-). Catalysed by Kdo2-lipid IVA lauroyltransferase/acyltransferase: LA303_13060.
  3-Deoxy-D-manno-octulosonyl-lipid IV(A) + CMP-3-deoxy-D-manno-octulosonate <=> Di[3-deoxy-D-manno-octulosonyl]-lipid IV(A) + CMP (R06285, EC 2.4.99.13). Catalysed by 3-deoxy-D-manno-octulosonic-acid transferase: LA303_01445.

[Other genes on the map]
  LA303_08290: glycosyltransferase family 9 protein [K02843; EC 2.4.99.24]
